Organism: Gallus gallus

Receptors in cell-cell communication lists:
- EGFR (Epidermal growth factor receptor (Fragment)): listed by ConnectomeDB2025; inferred from the human pair; PMID 12297049, 3018723
- ERBB2: listed by ConnectomeDB2025; inferred from the human pair; PMID 10918572
- ERBB4: listed by ConnectomeDB2025; inferred from the human pair; PMID 10918572

Ligand: TGFA